Amino sugar and nucleotide sugar metabolism in Thermoanaerobacter sp. (strain X514)
Subsystem of Path2Models BMID000000141917, a genome-scale metabolic model of Thermoanaerobacter sp. (strain X514). It holds 32 reactions and 56 genes.
The model assigns no subsystems; reactions are grouped by the KEGG pathway of their KEGG reaction, so a group may be only a fragment of its pathway. Arrows are two-way because the pipeline did not curate directions.

- UDP-D-glucose(2-) ⇌ UDP-alpha-D-galactose in the intracellular. UDP-glucose 4-epimerase (EC 5.1.3.2), encoded by Teth514_1088 or MetaCyc_GHCK_1122_MONOMER. KEGG R00291.
- alpha-D-galactose 1-phosphate(2-) + UDP-D-glucose(2-) ⇌ alpha-D-glucose 1-phosphate(2-) + UDP-alpha-D-galactose in the intracellular. UDP-glucose:alpha-D-galactose-1-phosphate uridylyltransferase (EC 2.7.7.12), encoded by Teth514_0210 or Teth514_1086 or MetaCyc_GHCK_218_MONOMER or MetaCyc_GHCK_1120_MONOMER. KEGG R00955.
- alpha-D-glucose 6-phosphate(2-) ⇌ alpha-D-glucose 1-phosphate(2-) in the intracellular. alpha-D-Glucose 1-phosphate 1,6-phosphomutase (EC 5.4.2.10, 5.4.2.2, 5.4.2.5, 5.4.2.6, 5.4.2.8), encoded by Teth514_2238 or MetaCyc_GHCK_2295_MONOMER. KEGG R00959.
- H(+) + diphosphate(3-) + UDP-D-glucose(2-) ⇌ H(+) + UTP (3-) + alpha-D-glucose 1-phosphate(2-) in the intracellular. UTP:alpha-D-glucose-1-phosphate uridylyltransferase (EC 2.7.7.9), encoded by Teth514_2237 or MetaCyc_GHCK_2294_MONOMER. KEGG R00289.
- H(+) + diphosphate(3-) + UDP-N-acetyl-alpha-D-glucosamine(2-) ⇌ H(+) + UTP (3-) + N-acetyl-alpha-D-glucosamine 1-phosphate(2-) in the intracellular. UTP:N-acetyl-alpha-D-glucosamine-1-phosphate uridylyltransferase (EC 2.7.7.23), encoded by Teth514_0586 or MetaCyc_GHCK_605_MONOMER. KEGG R00416.
- H(+) + CoA + N-acetyl-alpha-D-glucosamine 1-phosphate(2-) ⇌ acetyl-CoA(4-) + alpha-D-glucosamine 1-phosphate(1-) in the intracellular. Acetyl-CoA:D-glucosamine-1-phosphate N-acetyltransferase (EC 2.3.1.157), encoded by Teth514_0586 or MetaCyc_GHCK_605_MONOMER. KEGG R05332.
- H(+) + CoA + N-acetyl-D-glucosamine 6-phosphate ⇌ acetyl-CoA(4-) + 2-ammonio-2-deoxy-D-glucopyranose 6-phosphate(1-) in the intracellular. acetyl-CoA:D-glucosamine-6-phosphate N-acetyltransferase (EC 2.3.1.4), encoded by Teth514_0184. KEGG R02058.
- L-glutamine zwitterion + beta-D-fructofuranose 6-phosphate(2-) ⇌ 2-ammonio-2-deoxy-D-glucopyranose 6-phosphate(1-) + L-glutamate in the intracellular. L-glutamine:D-fructose-6-phosphate isomerase (deaminating) (EC 2.6.1.16), encoded by Teth514_0950 or Teth514_1433 or Teth514_2065 or MetaCyc_GHCK_984_MONOMER. KEGG R00768.
- H2O + 2-ammonio-2-deoxy-D-glucopyranose 6-phosphate(1-) ⇌ NH4(+) + beta-D-fructofuranose 6-phosphate(2-) in the intracellular. D-glucosamine-6-phosphate aminohydrolase (ketol isomerizing) (EC 3.5.99.6), encoded by Teth514_1433 or Teth514_2065 or Teth514_0950 or MetaCyc_GHCK_1472_MONOMER. KEGG R00765.
- beta-D-fructofuranose 6-phosphate(2-) ⇌ alpha-D-glucose 6-phosphate(2-) in the intracellular. alpha-D-Glucose 6-phosphate ketol-isomerase (EC 5.3.1.9), encoded by Teth514_1208 or MetaCyc_GHCK_1242_MONOMER. KEGG R02740.
- 2 H(+) + alpha-D-glucose 6-phosphate(2-) + Protein histidine ⇌ D-glucopyranose + Protein N(pi)-phospho-L-histidine in the intracellular. Protein-N(pai)-phosphohistidine:sugar N(pai)-phosphotransferase (EC 2.7.1.69), encoded by Teth514_0169 or Teth514_0413. KEGG R02738.
- 2 H(+) + D-mannopyranose 6-phosphate(2-) + Protein histidine ⇌ D-mannopyranose + Protein N(pi)-phospho-L-histidine in the intracellular. Protein-N(pai)-phosphohistidine:sugar N(pai)-phosphotransferase (EC 2.7.1.69), encoded by Teth514_0132 or Teth514_0133 or Teth514_0134 or Teth514_0135. KEGG R02630.
- 2 H(+) + N-acetyl-beta-muramate 6-phosphate + Protein histidine ⇌ N-acetylmuramate + Protein N(pi)-phospho-L-histidine in the intracellular. Protein-N(pai)-phosphohistidine:sugar N(pai)-phosphotransferase (EC 2.7.1.69), encoded by Teth514_0169 or Teth514_0413. KEGG R08559.
- 2 H(+) + N-acetyl-D-glucosamine 6-phosphate + Protein histidine ⇌ N-acetyl-D-glucosamine + Protein N(pi)-phospho-L-histidine in the intracellular. Protein-N(pai)-phosphohistidine:sugar N(pai)-phosphotransferase (EC 2.7.1.69), encoded by Teth514_0412. KEGG R05199.
- N,N'-diacetylchitobiose + H2O ⇌ 2 N-acetyl-D-glucosamine in the intracellular. chitobiose N-acetylglucosaminohydrolase (EC 3.2.1.52), encoded by Teth514_0182. KEGG R00022, R06141.
- H(+) + D-mannopyranose 6-phosphate(2-) + ADP ⇌ D-mannopyranose + ATP in the intracellular. ATP:D-mannose 6-phosphotransferase (EC 2.7.1.1, 2.7.1.7), encoded by Teth514_0132 or Teth514_0133 or Teth514_0134 or Teth514_0135. KEGG R01326.
- H(+) + alpha-D-glucose 6-phosphate(2-) + ADP ⇌ ATP + alpha-D-glucose in the intracellular. ATP:alpha-D-glucose 6-phosphotransferase (EC 2.7.1.1, 2.7.1.2), encoded by Teth514_0049 or Teth514_0992 or Teth514_1061 or Teth514_1432. KEGG R01786.
- an oligophosphate + alpha-D-glucose ⇌ an oligophosphate + alpha-D-glucose 6-phosphate(2-) in the intracellular. Polyphosphate:D-glucose 6-phosphotransferase (EC 2.7.1.63), encoded by Teth514_0049 or Teth514_0992 or Teth514_1061 or Teth514_1432. KEGG R02189.
- H(+) + ADP + beta-D-fructofuranose 6-phosphate(2-) ⇌ beta-D-fructofuranose + ATP in the intracellular. ATP:D-fructose 6-phosphotransferase (EC 2.7.1.1, 2.7.1.4), encoded by Teth514_1119 or MetaCyc_GHCK_1153_MONOMER. KEGG R00760, R00867.
- beta-D-fructofuranose 6-phosphate(2-) ⇌ D-mannopyranose 6-phosphate(2-) in the intracellular. D-mannose-6-phosphate aldose-ketose-isomerase (EC 5.3.1.8), encoded by Teth514_1319 or MetaCyc_GHCK_1356_MONOMER. KEGG R00772, R01819.
- alpha-D-mannose 1-phosphate(2-) ⇌ D-mannopyranose 6-phosphate(2-) in the intracellular. D-mannose 6-phosphate 1,6-phosphomutase (EC 5.4.2.8), encoded by Teth514_1013 or Teth514_2238 or MetaCyc_GHCK_2295_MONOMER. KEGG R01818.
- H2O + N-acetyl-D-glucosamine 6-phosphate ⇌ acetate + 2-ammonio-2-deoxy-D-glucopyranose 6-phosphate(1-) in the intracellular. N-Acetyl-D-glucosamine-6-phosphate amidohydrolase (EC 3.5.1.25), encoded by Teth514_0184 or MetaCyc_GHCK_192_MONOMER. KEGG R02059.
- alpha-D-glucosamine 1-phosphate(1-) ⇌ 2-ammonio-2-deoxy-D-glucopyranose 6-phosphate(1-) in the intracellular. D-Glucosamine 1-phosphate 1,6-phosphomutase (EC 5.4.2.10, 5.4.2.2), encoded by Teth514_0949 or MetaCyc_GHCK_983_MONOMER. KEGG R02060.
- H(+) + diphosphate(3-) + UDP-alpha-D-galactose ⇌ H(+) + UTP (3-) + alpha-D-galactose 1-phosphate(2-) in the intracellular. UTP:alpha-D-galactose-1-phosphate uridylyltransferase (EC 2.7.7.10), encoded by Teth514_0210 or Teth514_1086. KEGG R00502.
- H(+) + alpha-D-galactose 1-phosphate(2-) + ADP ⇌ ATP + D-galactopyranose in the intracellular. ATP:D-galactose 1-phosphotransferase (EC 2.7.1.6), encoded by Teth514_1087. KEGG R01092.
- UDP-N-acetyl-alpha-D-glucosamine(2-) + phosphoenolpyruvate ⇌ UDP-N-acetyl-3-O-(1-carboxylatovinyl)-alpha-D-glucosamine + phosphate in the intracellular. Phosphoenolpyruvate:UDP-N-acetyl-D-glucosamine 1-carboxyvinyl-transferase (EC 2.5.1.7), encoded by Teth514_0103 or Teth514_2008 or Teth514_2343 or MetaCyc_GHCK_111_MONOMER or MetaCyc_GHCK_2054_MONOMER or MetaCyc_GHCK_2399_MONOMER. KEGG R00660.
- H(+) + NADH(2-) + UDP-N-acetyl-3-O-(1-carboxylatovinyl)-alpha-D-glucosamine ⇌ UDP-N-acetyl-alpha-D-muramate + NAD(+) in the intracellular. UDP-N-acetylmuramate:NADP+ oxidoreductase (EC 1.1.1.158), encoded by Teth514_1176. KEGG R03191.
- H2O + UDP-D-glucose(2-) + 2 NAD(+) ⇌ 3 H(+) + 2 NADH(2-) + UDP-alpha-D-glucuronate(3-) in the intracellular. UDP-glucose:NAD+ 6-oxidoreductase (EC 1.1.1.22), encoded by Teth514_2277 or MetaCyc_GHCK_2334_MONOMER. KEGG R00286.
- H(+) + UDP-N-acetyl-3-O-(1-carboxylatovinyl)-alpha-D-glucosamine + NADPH ⇌ NADP(+) + UDP-N-acetyl-alpha-D-muramate in the intracellular. UDP-N-acetylmuramate:NADP+ oxidoreductase (EC 1.1.1.158), encoded by Teth514_1176 or MetaCyc_GHCK_1210_MONOMER. KEGG R03192.
- (R)-lactate + N-acetyl-D-glucosamine 6-phosphate ⇌ N-acetyl-beta-muramate 6-phosphate + H2O in the intracellular. N-acetylmuramate 6-phosphate hydro-lyase (N-acetyl-D-glucosamine 6-phosphate forming) (EC 4.2.1.126), encoded by Teth514_0172 or MetaCyc_GHCK_180_MONOMER. KEGG R08555.
- H(+) + GTP + alpha-D-mannose 1-phosphate(2-) ⇌ diphosphate(3-) + GDP-alpha-D-mannose in the intracellular. GTP:alpha-D-mannose-1-phosphate guanylyltransferase (EC 2.7.7.13), encoded by Teth514_1013 or Teth514_1787 or Teth514_2275 or MetaCyc_GHCK_2332_MONOMER. KEGG R00885.
- H(+) + GDP-alpha-D-mannose + phosphate ⇌ H(+) + GDP(2-) + alpha-D-mannose 1-phosphate(2-) in the intracellular. GDP:D-mannose-1-phosphate guanylyltransferase (EC 2.7.7.22), encoded by Teth514_1013 or Teth514_1787 or Teth514_2275 or MetaCyc_GHCK_2332_MONOMER. KEGG R00883.

Genes: Teth514_0169, Teth514_0413, Teth514_1208, MetaCyc_GHCK_1242_MONOMER, Teth514_2238, MetaCyc_GHCK_2295_MONOMER, Teth514_0049, Teth514_0992, Teth514_1061, Teth514_1432, Teth514_2237, MetaCyc_GHCK_2294_MONOMER, Teth514_2277, MetaCyc_GHCK_2334_MONOMER, Teth514_0132, Teth514_0133, Teth514_0134, Teth514_0135, Teth514_1119, MetaCyc_GHCK_1153_MONOMER, Teth514_1319, MetaCyc_GHCK_1356_MONOMER, Teth514_1013, Teth514_1787, Teth514_2275, MetaCyc_GHCK_2332_MONOMER, Teth514_1088, MetaCyc_GHCK_1122_MONOMER, Teth514_0210, Teth514_1086, MetaCyc_GHCK_218_MONOMER, MetaCyc_GHCK_1120_MONOMER, Teth514_1087, Teth514_0950, Teth514_1433, Teth514_2065, MetaCyc_GHCK_984_MONOMER, Teth514_0586, MetaCyc_GHCK_605_MONOMER, MetaCyc_GHCK_1472_MONOMER, Teth514_0184, MetaCyc_GHCK_192_MONOMER, Teth514_0949, MetaCyc_GHCK_983_MONOMER, Teth514_0103, Teth514_2008, Teth514_2343, MetaCyc_GHCK_111_MONOMER, MetaCyc_GHCK_2054_MONOMER, MetaCyc_GHCK_2399_MONOMER, Teth514_1176, MetaCyc_GHCK_1210_MONOMER, Teth514_0172, MetaCyc_GHCK_180_MONOMER, Teth514_0182, Teth514_0412